A KEGG organism pathway
Organism: Aliisedimentitalea scapharcae (Prokaryotes > Bacteria > Alphaproteobacteria > Aliisedimentitalea)
Derived from the reference map by orthology, which does not show that the pathway is active here.

Reaction sequence 1 (genes listed for only part of it)
1) L-Glutamate => 4-Aminobutanoate. Reaction R00261. No gene is listed for this step.
2) 4-Aminobutanoate <=> Succinate semialdehyde. 4-Aminobutanoate + Pyruvate <=> Succinate semialdehyde + L-Alanine (R10178, EC 2.6.1.96). Catalysed by 4-aminobutyrate---pyruvate transaminase: QEZ52_15075, QEZ52_22110.
3) Succinate semialdehyde => Succinate. Succinate semialdehyde + NAD+ + H2O <=> Succinate + NADH + H+ (R00713, EC 1.2.1.16). Catalysed by succinate-semialdehyde dehydrogenase / glutarate-semialdehyde dehydrogenase: QEZ52_00050, QEZ52_18255. Alternatively: Succinate semialdehyde + NADP+ + H2O <=> Succinate + NADPH + H+ (R00714, EC 1.2.1.16, 1.2.1.79). Catalysed by succinate-semialdehyde dehydrogenase / glutarate-semialdehyde dehydrogenase: QEZ52_00050, QEZ52_18255.

Reaction sequence 2 (genes listed for only part of it)
1) Acetyl-CoA <=> Acetoacetyl-CoA. 2 Acetyl-CoA <=> CoA + Acetoacetyl-CoA (R00238, EC 2.3.1.16, 2.3.1.9). Catalysed by acetyl-CoA C-acetyltransferase: QEZ52_05095, QEZ52_15430, QEZ52_19820, QEZ52_20605, QEZ52_21680; acetyl-CoA acyltransferase: QEZ52_02565.
2) Acetoacetyl-CoA + Acetyl-CoA => (S)-3-Hydroxy-3-methylglutaryl-CoA. Reaction R01978. No gene is listed for this step.
3) (S)-3-Hydroxy-3-methylglutaryl-CoA => Acetoacetate + Acetyl-CoA. (S)-3-Hydroxy-3-methylglutaryl-CoA <=> Acetyl-CoA + Acetoacetate (R01360, EC 4.1.3.4). Catalysed by hydroxymethylglutaryl-CoA lyase: QEZ52_14540.
4) Acetoacetate <=> (R)-3-Hydroxybutanoate. (R)-3-Hydroxybutanoate + NAD+ <=> Acetoacetate + NADH + H+ (R01361, EC 1.1.1.30). Catalysed by 3-hydroxybutyrate dehydrogenase: QEZ52_12345.
5) From the product of step 3: Acetoacetate => Acetone. Reaction R01366. No gene is listed for this step.

Further reactions
- Acetoacetate <=> Acetoacetyl-CoA. Succinyl-CoA + Acetoacetate <=> Succinate + Acetoacetyl-CoA (R00410, EC 2.8.3.5). Catalysed by 3-oxoacid CoA-transferase subunit A: QEZ52_06060; 3-oxoacid CoA-transferase subunit B: QEZ52_06055, QEZ52_21670.
- Acetoacetyl-CoA <=> Acetoacetate. Acetoacetyl-CoA + Acetate <=> Acetoacetate + Acetyl-CoA (R01359, EC 2.8.3.8). Catalysed by acetate CoA/acetoacetate CoA-transferase alpha subunit: QEZ52_17055, QEZ52_21665; acetate CoA/acetoacetate CoA-transferase beta subunit: QEZ52_17050.
- Succinate <=> Fumarate. Quinone + Succinate <=> Hydroquinone + Fumarate (R02164, EC 1.3.5.1). Catalysed by succinate dehydrogenase flavoprotein subunit: sdhA (QEZ52_05265); succinate dehydrogenase iron-sulfur subunit: QEZ52_05285; succinate dehydrogenase cytochrome b subunit: sdhC (QEZ52_05255); succinate dehydrogenase membrane anchor subunit: sdhD (QEZ52_05260).
- (R)-Malate <=> Pyruvate. (R)-Malate + NAD+ <=> Pyruvate + CO2 + NADH + H+ (R00215, EC 1.1.1.83). Catalysed by tartrate dehydrogenase/decarboxylase / D-malate dehydrogenase: QEZ52_00045.
- Pyruvate => (S)-2-Acetolactate. (S)-2-Acetolactate + CO2 <=> 2 Pyruvate (R00226, EC 2.2.1.6). Catalysed by acetolactate synthase I/II/III large subunit: QEZ52_13760, QEZ52_15260, QEZ52_17240, QEZ52_22265; acetolactate synthase I/III small subunit: ilvN (QEZ52_13765).
- Butanoyl-CoA <=> Butanoic acid. Butanoyl-CoA + Acetate <=> Butanoic acid + Acetyl-CoA (R01179, EC 2.8.3.8). Catalysed by acetate CoA/acetoacetate CoA-transferase alpha subunit: QEZ52_17055, QEZ52_21665; acetate CoA/acetoacetate CoA-transferase beta subunit: QEZ52_17050.
- Crotonoyl-CoA <=> (S)-3-Hydroxybutanoyl-CoA. (S)-3-Hydroxybutanoyl-CoA <=> Crotonoyl-CoA + H2O (R03026, EC 4.2.1.150, 4.2.1.17). Catalysed by short-chain-enoyl-CoA hydratase: QEZ52_20630; 3-hydroxyacyl-CoA dehydrogenase / enoyl-CoA hydratase / 3-hydroxybutyryl-CoA epimerase: QEZ52_15440.
- (S)-3-Hydroxybutanoyl-CoA <=> Acetoacetyl-CoA. (S)-3-Hydroxybutanoyl-CoA + NAD+ <=> Acetoacetyl-CoA + NADH + H+ (R01975, EC 1.1.1.35). Catalysed by 3-hydroxyacyl-CoA dehydrogenase / enoyl-CoA hydratase / 3-hydroxybutyryl-CoA epimerase: QEZ52_15440; 3-hydroxyacyl-CoA dehydrogenase: QEZ52_02560.
- (S)-3-Hydroxybutanoyl-CoA <=> Acetoacetyl-CoA. (S)-3-Hydroxybutanoyl-CoA + NADP+ <=> Acetoacetyl-CoA + NADPH + H+ (R01976, EC 1.1.1.157). Catalysed by 3-hydroxybutyryl-CoA dehydrogenase: QEZ52_03520.
- (S)-3-Hydroxybutanoyl-CoA <=> (R)-3-Hydroxybutanoyl-CoA (R03276, EC 5.1.2.3). Catalysed by 3-hydroxyacyl-CoA dehydrogenase / enoyl-CoA hydratase / 3-hydroxybutyryl-CoA epimerase: QEZ52_15440.
- (R)-3-Hydroxybutanoyl-CoA <=> Acetoacetyl-CoA. (R)-3-Hydroxybutanoyl-CoA + NADP+ <=> Acetoacetyl-CoA + NADPH + H+ (R01977, EC 1.1.1.36). Catalysed by acetoacetyl-CoA reductase: phbB (QEZ52_05090).
- (R)-3-Hydroxybutanoyl-CoA <=> Crotonoyl-CoA. (R)-3-Hydroxybutanoyl-CoA <=> Crotonoyl-CoA + H2O (R03027, EC 4.2.1.55). Catalysed by 3-hydroxybutyryl-CoA dehydratase: QEZ52_08220.
- (R)-3-Hydroxybutanoyl-CoA <=> Poly-beta-hydroxybutyrate. n (R)-3-Hydroxybutanoyl-CoA <=> Poly-beta-hydroxybutyrate + n CoA (R04254, EC 2.3.1.304). Catalysed by poly[(R)-3-hydroxyalkanoate] polymerase subunit PhaC: phaC (QEZ52_06385).
- Poly-beta-hydroxybutyrate <=> (R)-3-((R)-3-Hydroxybutanoyloxy)butanoate. Poly-beta-hydroxybutyrate + H2O <=> Poly[(R)-3-hydroxybutanoate]x + (R)-3-((R)-3-Hydroxybutanoyloxy)butanoate (R05118, EC 3.1.1.75). Catalysed by poly(3-hydroxybutyrate) depolymerase: phaZ (QEZ52_06380).
- Maleic acid <=> Fumarate (R01087, EC 5.2.1.1). Catalysed by maleate isomerase: QEZ52_02885, QEZ52_07235.

This pathway is Butanoate metabolism - Aliisedimentitalea scapharcae.
KEGG pathway asca00650
Class: Metabolism > Carbohydrate metabolism
